L-tryptophan biosynthesis in Hafnia alvei FB1

Class: Amino-acid biosynthesis. Proteins placed by automatic annotation (unreviewed entries).

Sub-pathway: L-tryptophan from chorismate
Step 1 of 5: anthranilate synthase (EC 4.1.3.27). Genes: AT03_12105 (A0A097R2W2)
  chorismate + L-glutamine = anthranilate + pyruvate + L-glutamate + H(+) [RHEA:21732]
Step 2 of 5: anthranilate phosphoribosyltransferase (EC 2.4.2.18). Genes: trpD (AT03_12115, A0A097R826)
  N-(5-phospho-beta-D-ribosyl)anthranilate + diphosphate = 5-phospho-alpha-D-ribose 1-diphosphate + anthranilate [RHEA:11768]
Step 4 of 5: indole-3-glycerol-phosphate synthase (EC 4.1.1.48); phosphoribosylanthranilate isomerase (EC 5.3.1.24). Genes: trpC (AT03_12120, A0A097R2V9)
  1-(2-carboxyphenylamino)-1-deoxy-D-ribulose 5-phosphate + H(+) = (1S,2R)-1-C-(indol-3-yl)glycerol 3-phosphate + CO2 + H2O [RHEA:23476]
  N-(5-phospho-beta-D-ribosyl)anthranilate = 1-(2-carboxyphenylamino)-1-deoxy-D-ribulose 5-phosphate [RHEA:21540]
Step 5 of 5: tryptophan synthase (EC 4.2.1.20). Genes: trpA (AT03_12130, A0A097R2V6), trpB (AT03_12125, A0A097R2W9)
  (1S,2R)-1-C-(indol-3-yl)glycerol 3-phosphate + L-serine = D-glyceraldehyde 3-phosphate + L-tryptophan + H2O [RHEA:10532]
